L-valine biosynthesis in Kaistella flava (ex Peng et al. 2021)

Class: Amino-acid biosynthesis. Proteins placed by automatic annotation (unreviewed entries).

Sub-pathway: L-valine from pyruvate
Step 4 of 4: branched-chain-amino-acid transaminase (EC 2.6.1.42). Genes: Q73A0000_03055 (A0A7M2Y6F0)
  L-leucine + 2-oxoglutarate = 4-methyl-2-oxopentanoate + L-glutamate [RHEA:18321]
  L-isoleucine + 2-oxoglutarate = (S)-3-methyl-2-oxopentanoate + L-glutamate [RHEA:24801]
  L-valine + 2-oxoglutarate = 3-methyl-2-oxobutanoate + L-glutamate [RHEA:24813]
